L-tryptophan biosynthesis in Herbinix luporum

Class: Amino-acid biosynthesis. Proteins placed by automatic annotation (unreviewed entries).

Sub-pathway: L-tryptophan from chorismate
Step 1 of 5: anthranilate synthase (EC 4.1.3.27). Genes: trpE (SD1D_1611, A0A0K8J763)
  chorismate + L-glutamine = anthranilate + pyruvate + L-glutamate + H(+) [RHEA:21732]
Step 2 of 5: anthranilate phosphoribosyltransferase (EC 2.4.2.18). Genes: trpD (SD1D_1609, A0A0K8J6P8)
  N-(5-phospho-beta-D-ribosyl)anthranilate + diphosphate = 5-phospho-alpha-D-ribose 1-diphosphate + anthranilate [RHEA:11768]
Step 3 of 5: phosphoribosylanthranilate isomerase (EC 5.3.1.24). Genes: trpF (SD1D_1607, A0A0K8J714)
  N-(5-phospho-beta-D-ribosyl)anthranilate = 1-(2-carboxyphenylamino)-1-deoxy-D-ribulose 5-phosphate [RHEA:21540]
Step 4 of 5: indole-3-glycerol-phosphate synthase (EC 4.1.1.48). Genes: trpC (SD1D_1608, A0A0K8J6X5)
  1-(2-carboxyphenylamino)-1-deoxy-D-ribulose 5-phosphate + H(+) = (1S,2R)-1-C-(indol-3-yl)glycerol 3-phosphate + CO2 + H2O [RHEA:23476]
Step 5 of 5: tryptophan synthase (EC 4.2.1.20). Genes: trpA (SD1D_1605, A0A0K8J689), trpB (SD1D_1606, A0A0K8J758), trpB2 (SD1D_2210, A0A0K8J825)
  (1S,2R)-1-C-(indol-3-yl)glycerol 3-phosphate + L-serine = D-glyceraldehyde 3-phosphate + L-tryptophan + H2O [RHEA:10532]
